Organism: Candidatus Nanopelagicus hibericus. Proteins placed by automatic annotation (unreviewed entries).

Member: D-alanine--D-alanine ligase (EC 6.3.2.4). Genes: ddl (B1s21160_03995, A0A249K9N7)
  2 D-alanine + ATP = D-alanyl-D-alanine + ADP + phosphate + H(+) [RHEA:11224]
Member: UDP-N-acetylmuramate dehydrogenase (EC 1.3.1.98). Genes: murB (B1s21160_00540, A0A249K7U4)
  UDP-N-acetyl-alpha-D-muramate + NADP(+) = UDP-N-acetyl-3-O-(1-carboxyvinyl)-alpha-D-glucosamine + NADPH + H(+) [RHEA:12248]
Member: glutamate racemase (EC 5.1.1.3). Genes: murI (B1s21160_04975, A0A249KA52)
  L-glutamate = D-glutamate [RHEA:12813]
Member: UDP-N-acetylmuramoyl-L-alanine--D-glutamate ligase (EC 6.3.2.9). Genes: murD (B1s21160_03695, A0A249K9M0)
  UDP-N-acetyl-alpha-D-muramoyl-L-alanine + D-glutamate + ATP = UDP-N-acetyl-alpha-D-muramoyl-L-alanyl-D-glutamate + ADP + phosphate + H(+) [RHEA:16429]
Member: UDP-N-acetylglucosamine 1-carboxyvinyltransferase (EC 2.5.1.7). Genes: murA (B1s21160_04825, A0A249KB83)
  phosphoenolpyruvate + UDP-N-acetyl-alpha-D-glucosamine = UDP-N-acetyl-3-O-(1-carboxyvinyl)-alpha-D-glucosamine + phosphate [RHEA:18681]
Member: UDP-N-acetylmuramate--L-alanine ligase (EC 6.3.2.8). Genes: murC (B1s21160_03680, A0A249K9K4)
  UDP-N-acetyl-alpha-D-muramate + L-alanine + ATP = UDP-N-acetyl-alpha-D-muramoyl-L-alanine + ADP + phosphate + H(+) [RHEA:23372]
Member: UDP-N-acetylmuramoyl-L-alanyl-D-glutamate--2,6-diaminopimelate ligase (EC 6.3.2.13). Genes: murE (B1s21160_03710, A0A249K9I6)
  UDP-N-acetyl-alpha-D-muramoyl-L-alanyl-D-glutamate + meso-2,6-diaminopimelate + ATP = UDP-N-acetyl-alpha-D-muramoyl-L-alanyl-gamma-D-glutamyl-meso-2,6-diaminopimelate + ADP + phosphate + H(+) [RHEA:23676]
Member: UDP-N-acetylmuramoyl-tripeptide--D-alanyl-D-alanine ligase (EC 6.3.2.10). Genes: murF (B1s21160_03705, A0A249K9H3)
  D-alanyl-D-alanine + UDP-N-acetyl-alpha-D-muramoyl-L-alanyl-gamma-D-glutamyl-meso-2,6-diaminopimelate + ATP = UDP-N-acetyl-alpha-D-muramoyl-L-alanyl-gamma-D-glutamyl-meso-2,6-diaminopimeloyl-D-alanyl-D-alanine + ADP + phosphate + H(+) [RHEA:28374]
Member: phospho-N-acetylmuramoyl-pentapeptide-transferase (EC 2.7.8.13). Genes: mraY (B1s21160_03700, A0A249K9G0)
  UDP-N-acetyl-alpha-D-muramoyl-L-alanyl-gamma-D-glutamyl-meso-2,6-diaminopimeloyl-D-alanyl-D-alanine + di-trans,octa-cis-undecaprenyl phosphate = di-trans,octa-cis-undecaprenyl diphospho-N-acetyl-alpha-D-muramoyl-L-alanyl-D-glutamyl-meso-2,6-diaminopimeloyl-D-alanyl-D-alanine + UMP [RHEA:28386]
Member: undecaprenyldiphospho-muramoylpentapeptide beta-N-acetylglucosaminyltransferase (EC 2.4.1.227). Genes: murG (B1s21160_03685, A0A249K9G5)
  di-trans,octa-cis-undecaprenyl diphospho-N-acetyl-alpha-D-muramoyl-L-alanyl-D-glutamyl-meso-2,6-diaminopimeloyl-D-alanyl-D-alanine + UDP-N-acetyl-alpha-D-glucosamine = di-trans,octa-cis-undecaprenyl diphospho-[N-acetyl-alpha-D-glucosaminyl-(1->4)]-N-acetyl-alpha-D-muramoyl-L-alanyl-D-glutamyl-meso-2,6-diaminopimeloyl-D-alanyl-D-alanine + UDP + H(+) [RHEA:31227]

Pathway: peptidoglycan biosynthesis (cell wall biogenesis) in Candidatus Nanopelagicus hibericus.
